Regulon: L484_017454 targets
Species: Morus notabilis
Database: PlantRegMap
Method: promoter scan with the factor's binding motif, no further support

Genes with the motif in their promoter (1044):
1-aminocyclopropane-1-carboxylate, Beta-glucosidase, G-type, Homogentisate, L484_000015, L484_000027, L484_000064, L484_000099, L484_000100, L484_000205, L484_000214, L484_000237, L484_000257, L484_000393, L484_000403, L484_000405, L484_000407, L484_000430, L484_000607, L484_000611, L484_000620, L484_000625, L484_000626, L484_000708, L484_000770,
L484_000782, L484_000805, L484_000891, L484_000907, L484_000909, L484_000933, L484_000985, L484_000987, L484_000988, L484_000991, L484_001028, L484_001042, L484_001058, L484_001145, L484_001147, L484_001180, L484_001185, L484_001212, L484_001213, L484_001231, L484_001247, L484_001255, L484_001262, L484_001288, L484_001300,
L484_001400, L484_001401, L484_001436, L484_001528, L484_001545, L484_001546, L484_001560, L484_001767, L484_001778, L484_001845, L484_001943, L484_001958, L484_001974, L484_001989, L484_001990, L484_001994, L484_001995, L484_001996, L484_002007, L484_002096, L484_002121, L484_002127, L484_002148, L484_002170, L484_002193,
L484_002235, L484_002244, L484_002248, L484_002259, L484_002284, L484_002286, L484_002300, L484_002318, L484_002344, L484_002464, L484_002495, L484_002499, L484_002500, L484_002517, L484_002577, L484_002583, L484_002594, L484_002635, L484_002683, L484_002684, L484_002740, L484_002776, L484_002805, L484_002811, L484_002892,
L484_002898, L484_002933, L484_002956, L484_002979, L484_002988, L484_003062, L484_003086, L484_003093, L484_003100, L484_003101, L484_003115, L484_003122, L484_003140, L484_003153, L484_003215, L484_003217, L484_003234, L484_003275, L484_003305, L484_003443, L484_003460, L484_003509, L484_003511, L484_003520, L484_003531,
L484_003545, L484_003594, L484_003597, L484_003612, L484_003617, L484_003627, L484_003700, L484_003734, L484_003760, L484_003786, L484_003789, L484_003860, L484_003880, L484_003882, L484_003884, L484_003928, L484_003938, L484_003953, L484_003993, L484_004062, L484_004177, L484_004194, L484_004215, L484_004249, L484_004272,
L484_004293, L484_004327, L484_004370, L484_004462, L484_004469, L484_004473, L484_004505, L484_004535, L484_004572, L484_004588, L484_004602, L484_004630, L484_004638, L484_004639, L484_004684, L484_004722, L484_004759, L484_004810, L484_004852, L484_004854, L484_004869, L484_004931, L484_004935, L484_004995, L484_005018,
L484_005037, L484_005141, L484_005178, L484_005199, L484_005237, L484_005244, L484_005256, L484_005276, L484_005414, L484_005420, L484_005424, L484_005431, L484_005433, L484_005445, L484_005460, L484_005470, L484_005487, L484_005503, L484_005508, L484_005570, L484_005683, L484_005686, L484_005720, L484_005727, L484_005743,
L484_005761, L484_005793, L484_005813, L484_005821, L484_005841, L484_005850, L484_005862, L484_005876, L484_005893, L484_005962, L484_005963, L484_005987, L484_005996, L484_006011, L484_006015, L484_006025, L484_006048, L484_006067, L484_006094, L484_006122, L484_006135, L484_006151, L484_006202, L484_006216, L484_006237,
L484_006243, L484_006273, L484_006281, L484_006282, L484_006296, L484_006303, L484_006321, L484_006328, L484_006333, L484_006346, L484_006350, L484_006377, L484_006527, L484_006641, L484_006652, L484_006654, L484_006688, L484_006690, L484_006694, L484_006695, L484_006696, L484_006711, L484_006736, L484_006808, L484_006827,
L484_006905, L484_006906, L484_006924, L484_006932, L484_006952, L484_007037, L484_007038, L484_007070, L484_007071, L484_007077, L484_007084, L484_007127, L484_007138, L484_007148, L484_007173, L484_007182, L484_007230, L484_007244, L484_007260, L484_007269, L484_007307, L484_007348, L484_007352, L484_007398, L484_007464,
L484_007487, L484_007520, L484_007535, L484_007537, L484_007601, L484_007626, L484_007660, L484_007681, L484_007684, L484_007700, L484_007720, L484_007735, L484_007744, L484_007767, L484_007772, L484_007780, L484_007805, L484_007852, L484_007902, L484_007907, L484_007930, L484_007980, L484_008034, L484_008064, L484_008166,
L484_008184, L484_008242, L484_008243, L484_008276, L484_008281, L484_008372, L484_008384, L484_008395, L484_008398, L484_008420, L484_008461, L484_008476, L484_008501, L484_008508, L484_008520, L484_008629, L484_008661, L484_008662, L484_008685, L484_008732, L484_008830, L484_008837, L484_008838, L484_008883, L484_008925,
L484_008949, L484_008959, L484_009024, L484_009053, L484_009093, L484_009148, L484_009177, L484_009236, L484_009258, L484_009265, L484_009283, L484_009312, L484_009328, L484_009370, L484_009382, L484_009393, L484_009424, L484_009456, L484_009508, L484_009515, L484_009611, L484_009627, L484_009683, L484_009688, L484_009699,
L484_009726, L484_009786, L484_009798, L484_009803, L484_009819, L484_009863, L484_009905, L484_009957, L484_009965, L484_009968, L484_010010, L484_010024, L484_010109, L484_010118, L484_010142, L484_010143, L484_010148, L484_010157, L484_010161, L484_010241, L484_010304, L484_010311, L484_010321, L484_010337, L484_010353,
L484_010430, L484_010441, L484_010471, L484_010480, L484_010498, L484_010502, L484_010525, L484_010548, L484_010570, L484_010586, L484_010616, L484_010711, L484_010731, L484_010759, L484_010789, L484_010831, L484_010876, L484_010917, L484_010944, L484_010950, L484_010963, L484_011039, L484_011041, L484_011103, L484_011111,
L484_011112, L484_011240, L484_011265, L484_011283, L484_011291, L484_011317, L484_011348, L484_011350, L484_011478, L484_011493, L484_011703, L484_011712, L484_011744, L484_011753, L484_011765, L484_011798, L484_011805, L484_011911, L484_011954, L484_011999, L484_012008, L484_012069, L484_012073, L484_012098, L484_012149,
L484_012218, L484_012256, L484_012350, L484_012413, L484_012450, L484_012463, L484_012487, L484_012597, L484_012749, L484_012762, L484_012804, L484_012809, L484_012828, L484_012935, L484_012941, L484_012969, L484_013010, L484_013034, L484_013048, L484_013073, L484_013147, L484_013173, L484_013238, L484_013290, L484_013313,
L484_013325, L484_013328, L484_013405, L484_013416, L484_013492, L484_013525, L484_013530, L484_013554, L484_013569, L484_013577, L484_013597, L484_013685, L484_013713, L484_013722, L484_013724, L484_013725, L484_013728, L484_013738, L484_013753, L484_013771, L484_013772, L484_013794, L484_013845, L484_013868, L484_013921,
L484_013965, L484_013977, L484_013982, L484_014034, L484_014062, L484_014086, L484_014099, L484_014122, L484_014137, L484_014138, L484_014141, L484_014142, L484_014164, L484_014189, L484_014221, L484_014222, L484_014409, L484_014421, L484_014430, L484_014469, L484_014500, L484_014535, L484_014545, L484_014579, L484_014617,
L484_014632, L484_014653, L484_014691, L484_014754, L484_014833, L484_014836, L484_014874, L484_014880, L484_014908, L484_014928, L484_014951, L484_014969, L484_014987, L484_015021, L484_015045, L484_015113, L484_015122, L484_015127, L484_015214, L484_015230, L484_015246, L484_015250, L484_015274, L484_015342, L484_015347,
L484_015371, L484_015374, L484_015380, L484_015386, L484_015421, L484_015431, L484_015443, L484_015458, L484_015470, L484_015495, L484_015509, L484_015524, L484_015541, L484_015552, L484_015563, L484_015576, L484_015579, L484_015583, L484_015584, L484_015588, L484_015590, L484_015591, L484_015600, L484_015631, L484_015666,
L484_015667, L484_015690, L484_015698, L484_015768, L484_015771, L484_015783, L484_015796, L484_015799, L484_015855, L484_015914, L484_015929, L484_016081, L484_016110, L484_016215, L484_016216, L484_016309, L484_016324, L484_016344, L484_016347, L484_016361, L484_016425, L484_016467, L484_016504, L484_016514, L484_016522,
L484_016524, L484_016538, L484_016552, L484_016562, L484_016566, L484_016578, L484_016647, L484_016705, L484_016781, L484_016799, L484_016809, L484_016812, L484_016851, L484_016885, L484_016892, L484_016898, L484_016927, L484_016971, L484_016991, L484_017008, L484_017058, L484_017060, L484_017087, L484_017100, L484_017120,
L484_017128, L484_017131, L484_017159, L484_017168, L484_017212, L484_017290, L484_017318, L484_017335, L484_017336, L484_017346, L484_017353, L484_017367, L484_017379, L484_017383, L484_017429, L484_017435, L484_017461, L484_017586, L484_017629, L484_017636, L484_017658, L484_017796, L484_017799, L484_017820, L484_017864,
L484_017870, L484_017887, L484_017897, L484_017902, L484_017908, L484_017934, L484_017955, L484_017962, L484_017980, L484_017981, L484_018015, L484_018025, L484_018060, L484_018150, L484_018181, L484_018239, L484_018276, L484_018367, L484_018370, L484_018411, L484_018451, L484_018455, L484_018476, L484_018485, L484_018499,
L484_018544, L484_018550, L484_018568, L484_018572, L484_018597, L484_018610, L484_018668, L484_018682, L484_018729, L484_018740, L484_018745, L484_018822, L484_018915, L484_018923, L484_018997, L484_019031, L484_019061, L484_019077, L484_019229, L484_019250, L484_019277, L484_019289, L484_019351, L484_019358, L484_019372,
L484_019399, L484_019416, L484_019472, L484_019474, L484_019483, L484_019486, L484_019510, L484_019521, L484_019565, L484_019581, L484_019625, L484_019626, L484_019636, L484_019665, L484_019676, L484_019679, L484_019702, L484_019703, L484_019811, L484_019844, L484_019863, L484_019870, L484_019963, L484_019973, L484_019982,
L484_020008, L484_020009, L484_020058, L484_020106, L484_020116, L484_020124, L484_020128, L484_020129, L484_020158, L484_020164, L484_020178, L484_020179, L484_020181, L484_020187, L484_020191, L484_020205, L484_020211, L484_020230, L484_020255, L484_020271, L484_020313, L484_020322, L484_020355, L484_020361, L484_020426,
L484_020437, L484_020442, L484_020443, L484_020449, L484_020451, L484_020478, L484_020486, L484_020488, L484_020490, L484_020553, L484_020559, L484_020583, L484_020587, L484_020625, L484_020626, L484_020656, L484_020671, L484_020706, L484_020735, L484_020771, L484_020772, L484_020786, L484_020799, L484_020802, L484_020807,
L484_020882, L484_020906, L484_020926, L484_020957, L484_021006, L484_021091, L484_021100, L484_021121, L484_021175, L484_021189, L484_021204, L484_021206, L484_021217, L484_021237, L484_021249, L484_021254, L484_021256, L484_021257, L484_021284, L484_021290, L484_021293, L484_021305, L484_021309, L484_021310, L484_021317,
L484_021372, L484_021383, L484_021407, L484_021420, L484_021450, L484_021457, L484_021478, L484_021486, L484_021495, L484_021525, L484_021566, L484_021606, L484_021639, L484_021651, L484_021665, L484_021669, L484_021677, L484_021722, L484_021735, L484_021769, L484_021789, L484_021828, L484_021834, L484_021854, L484_021868,
L484_021894, L484_021941, L484_021957, L484_021992, L484_022000, L484_022041, L484_022042, L484_022044, L484_022181, L484_022215, L484_022231, L484_022248, L484_022263, L484_022277, L484_022300, L484_022343, L484_022366, L484_022367, L484_022431, L484_022463, L484_022472, L484_022506, L484_022510, L484_022525, L484_022617,
L484_022663, L484_022684, L484_022692, L484_022698, L484_022733, L484_022775, L484_022788, L484_022822, L484_022826, L484_022831, L484_022842, L484_022873, L484_022915, L484_022979, L484_023025, L484_023026, L484_023103, L484_023132, L484_023143, L484_023146, L484_023147, L484_023170, L484_023233, L484_023282, L484_023284,
L484_023286, L484_023375, L484_023377, L484_023402, L484_023427, L484_023467, L484_023469, L484_023509, L484_023584, L484_023588, L484_023590, L484_023625, L484_023644, L484_023659, L484_023719, L484_023737, L484_023799, L484_023830, L484_023831, L484_023835, L484_023841, L484_023842, L484_023856, L484_023860, L484_023879,
L484_023962, L484_024003, L484_024020, L484_024033, L484_024053, L484_024070, L484_024101, L484_024103, L484_024113, L484_024115, L484_024120, L484_024121, L484_024167, L484_024249, L484_024255, L484_024270, L484_024271, L484_024294, L484_024333, L484_024336, L484_024337, L484_024393, L484_024450, L484_024471, L484_024484,
L484_024487, L484_024503, L484_024507, L484_024518, L484_024519, L484_024527, L484_024538, L484_024554, L484_024561, L484_024562, L484_024564, L484_024602, L484_024621, L484_024685, L484_024688, L484_024709, L484_024739, L484_024761, L484_024784, L484_024795, L484_024797, L484_024805, L484_024812, L484_024852, L484_024881,
L484_024898, L484_024921, L484_024922, L484_024990, L484_025017, L484_025020, L484_025021, L484_025028, L484_025031, L484_025060, L484_025061, L484_025074, L484_025090, L484_025110, L484_025162, L484_025164, L484_025165, L484_025177, L484_025195, L484_025276, L484_025290, L484_025300, L484_025308, L484_025381, L484_025393,
L484_025427, L484_025439, L484_025509, L484_025547, L484_025567, L484_025691, L484_025699, L484_025715, L484_025819, L484_025842, L484_025905, L484_025910, L484_025911, L484_025920, L484_025968, L484_025973, L484_025992, L484_026022, L484_026030, L484_026093, L484_026159, L484_026160, L484_026181, L484_026182, L484_026189,
L484_026196, L484_026229, L484_026237, L484_026262, L484_026340, L484_026361, L484_026362, L484_026369, L484_026452, L484_026461, L484_026558, L484_026610, L484_026626, L484_026649, L484_026692, L484_026722, L484_026794, L484_026808, L484_026842, L484_026887, L484_026915, L484_026934, L484_026987, L484_027041, L484_027054,
L484_027059, L484_027060, L484_027066, L484_027073, L484_027124, L484_027125, L484_027142, L484_027188, L484_027199, L484_027211, L484_027220, L484_027221, L484_027253, L484_027274, L484_027278, L484_027294, L484_027350, L484_027374, L484_027388, L484_027409, L484_027493, L484_027518, L484_027525, L484_027617, L484_027621,
L484_027735, L484_027752, L484_027782, L484_027818, L484_027869, L484_027894, L484_027909, L484_028054, L484_028076, MADS-box, Nitrate, Probable, Protein, Putative, Retrovirus-related, Superoxide, Ubiquitin-60S, Uncharacterized, V-type
